Bradyrhizobium diazoefficiens YM1-4

Carbohydrate-active enzymes of this genome, by CAZy family (locus or protein name [GenBank protein]).
Taxonomy ID: 1355477
Lineage: cellular organisms; Bacteria; Pseudomonadati; Pseudomonadota; Alphaproteobacteria; Hyphomicrobiales; Nitrobacteraceae; Bradyrhizobium
Glycoside Hydrolases (GH) in 50 proteins; GlycosylTransferases (GT) in 72 proteins; Carbohydrate Esterases (CE) in 7 proteins; Carbohydrate-Binding Modules (CBM) in 6 proteins

GH1
  BDC11032_67650 [BFA49479.1]
  BDC11032_15320 [BFA44246.1]
  BDC11032_50300 [BFA47744.1]
GH3
  BDC11032_81770 [BFA50891.1]
  BDC11032_51360 (NagZ) [BFA47850.1]
GH5
  BDC11032_36150 [BFA46329.1]
GH10
  BDC11032_24460 [BFA45160.1]
GH12
  BDC11032_21960 [BFA44910.1]
  BDC11032_17860 [BFA44500.1]
GH13
  BDC11032_73020 (TreS) [BFA50016.1]
  BDC11032_10040 [BFA43718.1]
  BDC11032_73060 (TreY) [BFA50020.1]
  BDC11032_10050 [BFA43719.1]
  BDC11032_73010 [BFA50015.1]
GH15
  BDC11032_03560 [BFA43070.1]
  BDC11032_72990 [BFA50013.1]
GH16
  BDC11032_15310 [BFA44245.1]
GH17
  BDC11032_49690 [BFA47683.1]
GH17+GT2
  BDC11032_49710 [BFA47685.1]
GH23
  BDC11032_71870 [BFA49901.1]
  BDC11032_51520 [BFA47866.1]
  BDC11032_29400 [BFA45654.1]
  BDC11032_59800 [BFA48694.1]
  BDC11032_56080 [BFA48322.1]
  BDC11032_00360 (fragment) [BFA42750.1]
  BDC11032_55250 [BFA48239.1]
  BDC11032_54600 [BFA48174.1]
GH28
  BDC11032_22170 [BFA44931.1]
GH39
  BDC11032_25800 [BFA45294.1]
GH50
  BDC11032_50280 (fragment) [BFA47742.1]
GH77
  BDC11032_73000 (MalQ) [BFA50014.1]
GH79
  BDC11032_73400 [BFA50054.1]
GH88
  BDC11032_20520 [BFA44766.1]
GH102
  BDC11032_07550 [BFA43469.1]
GH103
  BDC11032_26560 [BFA45370.1]
  BDC11032_51050 [BFA47819.1]
  BDC11032_78920 [BFA50606.1]
  BDC11032_16730 [BFA44387.1]
  BDC11032_41400 [BFA46854.1]
  BDC11032_72190 [BFA49933.1]
  BDC11032_46960 [BFA47410.1]
GH130
  BDC11032_55290 [BFA48243.1]
GH176
  BDC11032_29940 [BFA45708.1]
GH186
  BDC11032_03580 [BFA43072.1]
GHnc
  BDC11032_25750 [BFA45289.1]
  BDC11032_74010 [BFA50115.1]
  BDC11032_82560 [BFA50970.1]
GT1
  BDC11032_29240 [BFA45638.1]
GT2
  BDC11032_47730 [BFA47487.1]
  BDC11032_26580 [BFA45372.1]
  BDC11032_72400 [BFA49954.1]
  BDC11032_03590 (MdoH) [BFA43073.1]
  BDC11032_68950 [BFA49609.1]
  BDC11032_90150 [BFA51729.1]
  BDC11032_81340 [BFA50848.1]
  BDC11032_33530 [BFA46067.1]
  BDC11032_81330 [BFA50847.1]
  BDC11032_61030 [BFA48817.1]
  BDC11032_65670 [BFA49281.1]
  BDC11032_80860 [BFA50800.1]
GT4
  BDC11032_38970 (fragment) [BFA46611.1]
  BDC11032_69050 (fragment) [BFA49619.1]
  BDC11032_25760 [BFA45290.1]
  BDC11032_25780 [BFA45292.1]
  BDC11032_29920 [BFA45706.1]
  BDC11032_25790 [BFA45293.1]
  BDC11032_55310 [BFA48245.1]
  BDC11032_36090 [BFA46323.1]
  BDC11032_68920 (fragment) [BFA49606.1]
  BDC11032_63780 [BFA49092.1]
  BDC11032_25820 [BFA45296.1]
  BDC11032_65700 [BFA49284.1]
  BDC11032_46270 [BFA47341.1]
  BDC11032_64740 [BFA49188.1]
  BDC11032_69020 (fragment) [BFA49616.1]
  BDC11032_82090 [BFA50923.1]
  BDC11032_53680 [BFA48082.1]
  BDC11032_38960 [BFA46610.1]
  BDC11032_71680 [BFA49882.1]
  BDC11032_03640 [BFA43078.1]
  BDC11032_69080 [BFA49622.1]
  BDC11032_46250 [BFA47339.1]
  BDC11032_65030 [BFA49217.1]
  BDC11032_25830 [BFA45297.1]
  BDC11032_86580 [BFA51372.1]
GT5
  BDC11032_69790 (Glga_2) [BFA49693.1]
  BDC11032_30190 (Glga_1) (fragment) [BFA45733.1]
GT9
  BDC11032_65020 (WaaF) [BFA49216.1]
GT19
  BDC11032_52350 (LpxB) [BFA47949.1]
GT20
  BDC11032_21260 (fragment) [BFA44840.1]
  BDC11032_04220 [BFA43136.1]
  BDC11032_91350 [BFA51849.1]
  BDC11032_21250 (fragment) [BFA44839.1]
GT23
  BDC11032_22450 (fragment) [BFA44959.1]
GT26
  BDC11032_81370 [BFA50851.1]
GT28
  BDC11032_71340 (MurG) [BFA49848.1]
GT30
  BDC11032_80740 [BFA50788.1]
GT32
  BDC11032_06040 [BFA43318.1]
GT35
  BDC11032_86280 [BFA51342.1]
GT39
  BDC11032_26180 [BFA45332.1]
GT41
  BDC11032_60870 [BFA48801.1]
  BDC11032_47830 [BFA47497.1]
  BDC11032_47840 [BFA47498.1]
  BDC11032_47820 [BFA47496.1]
GT51
  BDC11032_10140 [BFA43728.1]
  BDC11032_33430 [BFA46057.1]
  BDC11032_10500 (MtgA) [BFA43764.1]
  BDC11032_47700 (PbpC) [BFA47484.1]
  BDC11032_46180 [BFA47332.1]
GT119
  BDC11032_71350 [BFA49849.1]
GT121
  BDC11032_46240 [BFA47338.1]
  BDC11032_64990 [BFA49213.1]
  BDC11032_39030 [BFA46617.1]
GTnc
  BDC11032_65650 (PseG) (fragment) [BFA49279.1]
  BDC11032_27320 [BFA45446.1]
  BDC11032_64970 [BFA49211.1]
  BDC11032_33020 [BFA46016.1]
  BDC11032_65660 [BFA49280.1]
CE4
  BDC11032_67490 (PuuE) [BFA49463.1]
  BDC11032_55650 [BFA48279.1]
  BDC11032_55640 [BFA48278.1]
  BDC11032_06750 [BFA43389.1]
  BDC11032_44450 [BFA47159.1]
CE8
  BDC11032_22180 [BFA44932.1]
CE11
  BDC11032_71260 (LpxC) (fragment) [BFA49840.1]
CBM48+GH13
  BDC11032_73030 (GlgB) [BFA50017.1]
  BDC11032_73040 (GlgX) [BFA50018.1]
  BDC11032_73050 (TreZ) (fragment) [BFA50019.1]
CBM50
  BDC11032_04620 [BFA43176.1]
CBM50+CBM50
  BDC11032_51250 [BFA47839.1]
CBMnc
  BDC11032_81180 [BFA50832.1]